Clusters of the STRING functional association network
Organism: Cynara cardunculus var. scolymus
Each line gives the genes, then the name.

Ccrd_003134, Ccrd_000338, Ccrd_022601, Ccrd_017328, Ccrd_013227, Ccrd_017319, Ccrd_012599 -> Mixed, incl. Oxygen evolving activity, and Di-haem cytochrome, transmembrane
Ccrd_026460, Ccrd_003937, Ccrd_020946, Ccrd_014570, Ccrd_002969 -> Photosystem II PsbX, and Photosynthetic reaction centre protein
Ccrd_025524, Ccrd_008642, Ccrd_006174, Ccrd_004976, Ccrd_004784, Ccrd_000561, Ccrd_023789, Ccrd_023103, Ccrd_022551, Ccrd_020874, Ccrd_016678, Ccrd_015240, Ccrd_014121, Ccrd_013780, Ccrd_012865, Ccrd_011019, Ccrd_009252, Ccrd_008646, Ccrd_008645, Ccrd_002232, Ccrd_019643, Ccrd_019605, Ccrd_011878, Ccrd_003755, Ccrd_003680, Ccrd_022910, Ccrd_010776 -> Photosystem I
Ccrd_025524, Ccrd_006174, Ccrd_004976, Ccrd_000561, Ccrd_023789, Ccrd_023103, Ccrd_022551, Ccrd_016678, Ccrd_015240, Ccrd_014121, Ccrd_013780, Ccrd_012865, Ccrd_011019, Ccrd_009252, Ccrd_002232, Ccrd_019643, Ccrd_019605, Ccrd_011878, Ccrd_003755, Ccrd_003680, Ccrd_022910, Ccrd_010776 -> Photosystem I reaction center, and Photosynthesis, light harvesting in photosystem I
Ccrd_025524, Ccrd_006174, Ccrd_004976, Ccrd_000561, Ccrd_023789, Ccrd_023103, Ccrd_022551, Ccrd_016678, Ccrd_015240, Ccrd_013780, Ccrd_012865, Ccrd_011019, Ccrd_002232, Ccrd_011878, Ccrd_003755, Ccrd_022910, Ccrd_010776 -> Photosystem I reaction center, and Photosynthesis, light harvesting in photosystem I
Ccrd_025524, Ccrd_006174, Ccrd_000561, Ccrd_023789, Ccrd_023103, Ccrd_022551, Ccrd_013780, Ccrd_002232, Ccrd_003755, Ccrd_010776 -> Photosystem I reaction center, and Photosystem I psaG / psaK
Ccrd_025524, Ccrd_022551, Ccrd_002232, Ccrd_003755, Ccrd_010776 -> Photosystem I psaG / psaK, and Photosystem I reaction centre subunit XI
Ccrd_026496, Ccrd_025597, Ccrd_025574, Ccrd_025133, Ccrd_002077, Ccrd_000791, Ccrd_018408, Ccrd_014975, Ccrd_013548, Ccrd_010284, Ccrd_025435, Ccrd_024789, Ccrd_025188, Ccrd_006544, Ccrd_022292, Ccrd_017215, Ccrd_011191, Ccrd_016660, Ccrd_014833 -> Mixed, incl. Photosystem I PsaA/PsaB superfamily, and Photosynthetic reaction centre, L/M
Ccrd_025597, Ccrd_025574, Ccrd_002077, Ccrd_000791, Ccrd_014975, Ccrd_010284, Ccrd_025435, Ccrd_006544, Ccrd_022292, Ccrd_017215, Ccrd_014833 -> Photosystem I PsaA/PsaB superfamily, and Cytochrome f transmembrane anchor
Ccrd_000791, Ccrd_014975, Ccrd_025435, Ccrd_022292, Ccrd_017215, Ccrd_014833 -> Photosystem I PsaA/PsaB superfamily, and Photosynthetic reaction centre protein
Ccrd_025133, Ccrd_018408, Ccrd_024789, Ccrd_025188, Ccrd_016660 -> Photosynthetic reaction centre, L/M, and Fasciclin domain
Ccrd_008058, Ccrd_021077, Ccrd_014932, Ccrd_014107, Ccrd_022481, Ccrd_018261, Ccrd_010496 -> PsbP
Ccrd_025786, Ccrd_025623, Ccrd_026330, Ccrd_008764, Ccrd_008063, Ccrd_002213, Ccrd_000008, Ccrd_023129, Ccrd_022908, Ccrd_022719, Ccrd_021063, Ccrd_020640, Ccrd_019666, Ccrd_016231, Ccrd_016140, Ccrd_013702, Ccrd_013462, Ccrd_010273, Ccrd_010270, Ccrd_010124, Ccrd_010092, Ccrd_009376, Ccrd_026365, Ccrd_022307, Ccrd_022653, Ccrd_010340, Ccrd_025895, Ccrd_023048, Ccrd_013640 -> Mixed, incl. Photosystem I PsaA/PsaB, and Quinone binding
Ccrd_025786, Ccrd_025623, Ccrd_026330, Ccrd_008063, Ccrd_002213, Ccrd_000008, Ccrd_023129, Ccrd_022908, Ccrd_022719, Ccrd_021063, Ccrd_016231, Ccrd_016140, Ccrd_013462, Ccrd_010273, Ccrd_010270, Ccrd_010124, Ccrd_010092, Ccrd_009376, Ccrd_026365, Ccrd_022307, Ccrd_022653, Ccrd_010340, Ccrd_023048, Ccrd_013640 -> Mixed, incl. Quinone binding, and Nitrite reductase complex [NAD(P)H]
Ccrd_025786, Ccrd_025623, Ccrd_026330, Ccrd_008063, Ccrd_002213, Ccrd_023129, Ccrd_022908, Ccrd_022719, Ccrd_021063, Ccrd_016231, Ccrd_016140, Ccrd_010124, Ccrd_010092, Ccrd_009376, Ccrd_026365, Ccrd_022307, Ccrd_022653, Ccrd_010340, Ccrd_023048 -> Mixed, incl. Quinone binding, and Nitrite reductase complex [NAD(P)H]
Ccrd_025786, Ccrd_025623, Ccrd_008063, Ccrd_023129, Ccrd_022908, Ccrd_022719, Ccrd_016231, Ccrd_016140, Ccrd_010124, Ccrd_009376, Ccrd_022653 -> Mixed, incl. Nitrite reductase complex [NAD(P)H], and Photosynthetic electron transport in photosystem I
Ccrd_025623, Ccrd_022908, Ccrd_022719, Ccrd_016231, Ccrd_009376, Ccrd_022653 -> Photosynthetic electron transport in photosystem I, and Nitrite reductase complex [NAD(P)H]
Ccrd_026330, Ccrd_021063, Ccrd_010092, Ccrd_026365, Ccrd_023048 -> Mixed, incl. Photosystem I PsaJ, reaction centre subunit IX, and NADH-ubiquinone/plastoquinone oxidoreductase chain 6
Ccrd_004442, Ccrd_016470, Ccrd_014265, Ccrd_010839, Ccrd_026138 -> Plastocyanin, and Integral component of thylakoid membrane
Ccrd_023708, Ccrd_020160, Ccrd_013991, Ccrd_010475, Ccrd_022127 -> Domain of unknown function DUF1995, and PsbP
Ccrd_001806, Ccrd_021275, Ccrd_011748, Ccrd_011020, Ccrd_009803, Ccrd_001135, Ccrd_019604, Ccrd_014281 -> Regulator of chromosome condensation (RCC1) repeat, and Gastrulation
Ccrd_006178, Ccrd_006193, Ccrd_013632, Ccrd_009866, Ccrd_015529, Ccrd_012201, Ccrd_009183, Ccrd_023740, Ccrd_017794, Ccrd_015612 -> 7S RNA binding
Ccrd_008735, Ccrd_007323, Ccrd_005978, Ccrd_005977, Ccrd_003995, Ccrd_023213, Ccrd_020530, Ccrd_019561, Ccrd_019562, Ccrd_014377, Ccrd_014218, Ccrd_014220, Ccrd_013955, Ccrd_010150, Ccrd_005979 -> Germin
Ccrd_007323, Ccrd_005978, Ccrd_003995, Ccrd_023213, Ccrd_020530, Ccrd_019561, Ccrd_019562, Ccrd_014377, Ccrd_014220, Ccrd_013955 -> Germin, and STAS domain
Ccrd_005978, Ccrd_023213, Ccrd_020530, Ccrd_014377, Ccrd_013955 -> STAS domain, and Germin, manganese binding site
Ccrd_006193, Ccrd_013632, Ccrd_015529, Ccrd_012201, Ccrd_017794 -> 7S RNA binding
Ccrd_005788, Ccrd_005419, Ccrd_005229, Ccrd_005162, Ccrd_004080, Ccrd_004077, Ccrd_003767, Ccrd_003637, Ccrd_003544, Ccrd_003269, Ccrd_003222, Ccrd_002614, Ccrd_001876, Ccrd_001116, Ccrd_000474, Ccrd_000128, Ccrd_023422, Ccrd_023195, Ccrd_022743, Ccrd_022570, Ccrd_021757, Ccrd_021774, Ccrd_018096, Ccrd_017934, Ccrd_017760, Ccrd_016835, Ccrd_015514, Ccrd_014742, Ccrd_014415, Ccrd_013734, Ccrd_013095, Ccrd_012702, Ccrd_012488, Ccrd_012002, Ccrd_011871, Ccrd_011651, Ccrd_010562, Ccrd_009627, Ccrd_026092, Ccrd_006755, Ccrd_007068, Ccrd_005506, Ccrd_005024, Ccrd_002178, Ccrd_001797, Ccrd_022744, Ccrd_021474, Ccrd_016688, Ccrd_013592, Ccrd_012095, Ccrd_011870, Ccrd_009145, Ccrd_025989, Ccrd_007487, Ccrd_006648, Ccrd_005535, Ccrd_014214, Ccrd_013199, Ccrd_011681 -> Protein targeting to mitochondrion, and Porin, eukaryotic type
Ccrd_005788, Ccrd_005229, Ccrd_005162, Ccrd_004080, Ccrd_004077, Ccrd_003767, Ccrd_003637, Ccrd_003544, Ccrd_003269, Ccrd_003222, Ccrd_002614, Ccrd_001876, Ccrd_000128, Ccrd_022743, Ccrd_022570, Ccrd_021774, Ccrd_018096, Ccrd_017934, Ccrd_017760, Ccrd_016835, Ccrd_015514, Ccrd_014742, Ccrd_014415, Ccrd_013095, Ccrd_012702, Ccrd_012488, Ccrd_012002, Ccrd_011871, Ccrd_010562, Ccrd_009627, Ccrd_006755, Ccrd_007068, Ccrd_005506, Ccrd_005024, Ccrd_001797, Ccrd_022744, Ccrd_021474, Ccrd_016688, Ccrd_013592, Ccrd_012095, Ccrd_011870, Ccrd_009145, Ccrd_025989, Ccrd_007487, Ccrd_006648, Ccrd_005535, Ccrd_014214, Ccrd_013199, Ccrd_011681 -> Protein targeting to mitochondrion, and Porin, eukaryotic type
Ccrd_004080, Ccrd_004077, Ccrd_003637, Ccrd_003269, Ccrd_003222, Ccrd_002614, Ccrd_001876, Ccrd_022743, Ccrd_022570, Ccrd_018096, Ccrd_015514, Ccrd_014742, Ccrd_014415, Ccrd_010562, Ccrd_009627, Ccrd_006755, Ccrd_007068, Ccrd_005024, Ccrd_022744, Ccrd_021474, Ccrd_013592, Ccrd_012095, Ccrd_011870, Ccrd_007487, Ccrd_006648, Ccrd_013199 -> TIM23 mitochondrial import inner membrane translocase complex, and Tim10-like domain superfamily
Ccrd_004080, Ccrd_004077, Ccrd_003637, Ccrd_001876, Ccrd_022743, Ccrd_022570, Ccrd_014742, Ccrd_014415, Ccrd_010562, Ccrd_006755, Ccrd_007068, Ccrd_005024, Ccrd_022744, Ccrd_021474, Ccrd_013592, Ccrd_012095, Ccrd_011870, Ccrd_007487 -> TIM23 mitochondrial import inner membrane translocase complex, and Alliinase, N-terminal domain superfamily
Ccrd_004080, Ccrd_004077, Ccrd_003637, Ccrd_001876, Ccrd_022743, Ccrd_022570, Ccrd_010562, Ccrd_006755, Ccrd_007068, Ccrd_005024, Ccrd_021474, Ccrd_012095, Ccrd_011870 -> TIM23 mitochondrial import inner membrane translocase complex, and Protodermal factor 1
Ccrd_001876, Ccrd_022570, Ccrd_010562, Ccrd_006755, Ccrd_007068, Ccrd_005024 -> TIM23 mitochondrial import inner membrane translocase complex
Ccrd_003269, Ccrd_002614, Ccrd_018096, Ccrd_015514, Ccrd_013199 -> Tim10-like
Ccrd_005788, Ccrd_005229, Ccrd_005162, Ccrd_003767, Ccrd_003544, Ccrd_000128, Ccrd_017934, Ccrd_017760, Ccrd_016835, Ccrd_013095, Ccrd_012702, Ccrd_012488, Ccrd_012002, Ccrd_005506, Ccrd_001797, Ccrd_009145, Ccrd_005535, Ccrd_014214, Ccrd_011681 -> Eukaryotic porin, and MIRO domain
Ccrd_005162, Ccrd_003767, Ccrd_003544, Ccrd_000128, Ccrd_017934, Ccrd_016835, Ccrd_012702, Ccrd_012002, Ccrd_005506, Ccrd_009145, Ccrd_005535, Ccrd_014214, Ccrd_011681 -> Eukaryotic porin, and SAM complex
Ccrd_005162, Ccrd_003767, Ccrd_017934, Ccrd_016835, Ccrd_012002, Ccrd_014214, Ccrd_011681 -> Outer mitochondrial membrane protein complex
Ccrd_005419, Ccrd_001116, Ccrd_021757, Ccrd_013734, Ccrd_011651, Ccrd_026092, Ccrd_002178 -> Mixed, incl. Dullard phosphatase domain, eukaryotic, and DEP domain
Ccrd_024290, Ccrd_025701, Ccrd_024972, Ccrd_024532, Ccrd_023906, Ccrd_008100, Ccrd_007738, Ccrd_006179, Ccrd_005779, Ccrd_005613, Ccrd_005373, Ccrd_005359, Ccrd_005356, Ccrd_005109, Ccrd_003388, Ccrd_003294, Ccrd_002133, Ccrd_000319, Ccrd_023061, Ccrd_022896, Ccrd_022242, Ccrd_021371, Ccrd_021128, Ccrd_019321, Ccrd_018793, Ccrd_017931, Ccrd_017381, Ccrd_017156, Ccrd_017080, Ccrd_013901, Ccrd_012591, Ccrd_012329, Ccrd_011543, Ccrd_011408, Ccrd_026443, Ccrd_025521, Ccrd_009012, Ccrd_005219, Ccrd_005228, Ccrd_003787, Ccrd_021240, Ccrd_019091, Ccrd_018844, Ccrd_018841, Ccrd_015066, Ccrd_012816, Ccrd_012647, Ccrd_012410, Ccrd_011521, Ccrd_006330, Ccrd_019273, Ccrd_015708, Ccrd_009672 -> Mitochondrial calcium ion transport, and AAA-type ATPase, N-terminal domain
Ccrd_024290, Ccrd_025701, Ccrd_024972, Ccrd_024532, Ccrd_023906, Ccrd_008100, Ccrd_007738, Ccrd_006179, Ccrd_005779, Ccrd_005373, Ccrd_005359, Ccrd_005356, Ccrd_005109, Ccrd_003388, Ccrd_003294, Ccrd_002133, Ccrd_000319, Ccrd_023061, Ccrd_022896, Ccrd_021371, Ccrd_021128, Ccrd_019321, Ccrd_018793, Ccrd_017931, Ccrd_017381, Ccrd_017080, Ccrd_013901, Ccrd_012591, Ccrd_012329, Ccrd_011408, Ccrd_026443, Ccrd_025521, Ccrd_005228, Ccrd_003787, Ccrd_021240, Ccrd_019091, Ccrd_018844, Ccrd_018841, Ccrd_015066, Ccrd_012816, Ccrd_012647, Ccrd_012410, Ccrd_011521, Ccrd_019273, Ccrd_015708, Ccrd_009672 -> Mitochondrial calcium ion transport
Ccrd_024290, Ccrd_025701, Ccrd_024972, Ccrd_023906, Ccrd_008100, Ccrd_007738, Ccrd_006179, Ccrd_005779, Ccrd_005359, Ccrd_005356, Ccrd_005109, Ccrd_003388, Ccrd_003294, Ccrd_002133, Ccrd_000319, Ccrd_022896, Ccrd_021371, Ccrd_019321, Ccrd_017381, Ccrd_017080, Ccrd_013901, Ccrd_012329, Ccrd_011408, Ccrd_025521, Ccrd_005228, Ccrd_019091, Ccrd_018844, Ccrd_018841, Ccrd_012816, Ccrd_012647, Ccrd_012410, Ccrd_011521, Ccrd_019273, Ccrd_015708, Ccrd_009672 -> Mitochondrial calcium ion transport
